Pathway: ABC transporters - Paraburkholderia acidisoli
KEGG pathway pacs02010
Organism: Paraburkholderia acidisoli (Prokaryotes > Bacteria > Betaproteobacteria > Paraburkholderia)
The steps and any description are KEGG's general ones. This genome's genes are matched to them by orthology.
Class: Environmental Information Processing > Membrane transport

The ATP-binding cassette (ABC) transporters form one of the largest known protein families, and are widespread in bacteria, archaea, and eukaryotes. They couple ATP hydrolysis to active transport of a wide variety of substrates such as ions, sugars, lipids, sterols, peptides, proteins, and drugs. The structure of a prokaryotic ABC transporter usually consists of three components; typically two integral membrane proteins each having six transmembrane segments, two peripheral proteins that bind and hydrolyze ATP, and a periplasmic (or lipoprotein) substrate-binding protein. Many of the genes for the three components form operons as in fact observed in many bacterial and archaeal genomes. On the other hand, in a typical eukaryotic ABC transporter, the membrane spanning protein and the ATP-binding protein are fused, forming a multi-domain protein with the membrane-spanning domain (MSD) and the nucleotide-binding domain (NBD).

Interactions and regulation (reference wiring, genes placed by orthology)
* Key: -> activation, -| inhibition, => induced expression, =| repressed expression, --- binding, -+- dissociation, ..> indirect effect, -/- lost interaction, ... state change.
* Sulfate/Thiosulfate is linked to the complex of cysA + cysW + cysT + FAZ98_00895 [cysP] (relation type not given)
* Orthophosphate is linked to the complex of pstB + pstA + pstC + pstS (relation type not given)
* L-Lysine/L-Arginine/L-Ornithine is linked to the complex of FAZ98_08420 [argT]/FAZ98_19530 [argT] + FAZ98_03705 [hisQ] + FAZ98_03700 [hisM] + FAZ98_03695 [hisP]/FAZ98_08460 [hisP] (relation type not given)
* Orthophosphoric monoester is linked to the complex of phnC + phnE + phnD (relation type not given)
* L-Histidine is linked to the complex of FAZ98_03695 [hisP]/FAZ98_08460 [hisP] + FAZ98_03705 [hisQ] + FAZ98_03700 [hisM] + FAZ98_03710 [hisJ] (relation type not given)
* Lipopolysaccharide is linked to the complex of FAZ98_03055 [wzt] + FAZ98_03050 [wzm] (relation type not given)
* Alkanesulfonate is linked to the complex of FAZ98_07370 [ssuB] group (FAZ98_07370 [ssuB], FAZ98_07810 [ssuB], FAZ98_22115 [ssuB], FAZ98_28340 [ssuB], FAZ98_33065 [ssuB]) + ssuC group (ssuC, FAZ98_07365 [ssuC], FAZ98_22120 [ssuC], FAZ98_22125 [ssuC], FAZ98_28335 [ssuC], FAZ98_33060 [ssuC]) + FAZ98_07375 [ssuA] group (FAZ98_07375 [ssuA], FAZ98_22130 [ssuA], FAZ98_24260 [ssuA], FAZ98_28345 [ssuA], FAZ98_32485 [ssuA], FAZ98_33070 [ssuA]) (relation type not given)
* L-Glutamate/L-Aspartate is linked to the complex of FAZ98_01940 [gltL] + FAZ98_01930 [gltJ] + gltK + FAZ98_01925 [gltI] (relation type not given)
* Octopine/Nopaline is linked to the complex of FAZ98_23505 [occP] + FAZ98_23495 [occQ] + FAZ98_23500 [occM] + FAZ98_16695 [occT]/FAZ98_23490 [occT] (relation type not given)
* Lipo-oligosaccharide is linked to the complex of nodI + FAZ98_07730 [nodJ] (relation type not given)
* Fe3+ is linked to the complex of FAZ98_27195 [afuC]/FAZ98_33165 [afuC] + FAZ98_27205 [afuB]/FAZ98_33170 [afuB] + FAZ98_27200 [afuA]/FAZ98_33175 [afuA] (relation type not given)
* Molybdate is linked to the complex of FAZ98_18790 [modC] + FAZ98_16065 [modA] group (FAZ98_16065 [modA], FAZ98_18785 [modA], FAZ98_21550 [modA], FAZ98_26470 [modA]) (relation type not given)
* L-Cystine is linked to the complex of FAZ98_07910 [tcyB] + FAZ98_07905 [tcyA]/FAZ98_26020 [tcyA] (relation type not given)
* Lipoprotein is linked to the complex of lolD + FAZ98_05600 [lolC_E_F] (relation type not given)
* Putrescine is linked to the complex of FAZ98_06515 [potI]/FAZ98_19155 [potI] + potA + FAZ98_06500 [potF]/FAZ98_19170 [potF] + FAZ98_06510 [potH]/FAZ98_19160 [potH] (relation type not given)
* 2-Aminoethylphosphonate is linked to the complex of phnV + phnT + phnS + FAZ98_20455 [phnU] (relation type not given)
* Lipopolysaccharide is linked to the complex of lptB + lptG + lptF (relation type not given)
* Maltose/Maltodextrin is linked to ugpC/FAZ98_06760 [msmX] (relation type not given)
* Betaine/Choline/L-Proline is linked to the complex of FAZ98_21600 [proV] + FAZ98_21605 [proW] + FAZ98_21615 [proX] (relation type not given)
* Betaine/Choline/L-Proline is linked to the complex of FAZ98_34135 [opuA] + FAZ98_34120 [opuBD]/FAZ98_34130 [opuBD] + FAZ98_34125 [opuC] (relation type not given)
* Galactose oligosaccharide/Cyclomaltodextrin/Maltodextrin is linked to ugpC/FAZ98_06760 [msmX] (relation type not given)
* L-Valine/L-Leucine/L-Isoleucine is linked to the complex of FAZ98_04815 [livF] group (FAZ98_04815 [livF], FAZ98_10560 [livF], FAZ98_13995 [livF], FAZ98_14035 [livF], FAZ98_14475 [livF], FAZ98_14545 [livF], FAZ98_17070 [livF], FAZ98_26670 [livF]) + livG group (livG, FAZ98_14000 [livG], FAZ98_04810 [livG], FAZ98_10565 [livG], FAZ98_14040 [livG], FAZ98_14470 [livG], FAZ98_14540 [livG]) + livM group (livM, FAZ98_04805 [livM], FAZ98_10570 [livM], FAZ98_14020 [livM], FAZ98_14465 [livM], FAZ98_14535 [livM]) + livH group (livH, FAZ98_04800 [livH], FAZ98_10575 [livH], FAZ98_14005 [livH], FAZ98_14025 [livH], FAZ98_14460 [livH], FAZ98_14530 [livH]) + FAZ98_00510 [livK] group (FAZ98_00510 [livK], FAZ98_00980 [livK], FAZ98_03335 [livK], FAZ98_04375 [livK], FAZ98_08550 [livK], FAZ98_13895 [livK], FAZ98_14010 [livK], FAZ98_14015 [livK], FAZ98_14030 [livK], FAZ98_14445 [livK], FAZ98_14455 [livK], FAZ98_14525 [livK], FAZ98_16220 [livK], FAZ98_17090 [livK], FAZ98_17700 [livK], FAZ98_23410 [livK], FAZ98_26165 [livK], FAZ98_26245 [livK]) (relation type not given)
* Melibiose/Raffinose/Isomaltotriose is linked to the complex of ugpC/FAZ98_06760 [msmX] + FAZ98_14610 [msmF] (relation type not given)
* Mannitol/D-Sorbitol is linked to the complex of ugpC/FAZ98_06760 [msmX] + FAZ98_11100 [smoG] + FAZ98_11105 [smoF] + FAZ98_11110 [smoE] (relation type not given)
* D-Methionine is linked to the complex of FAZ98_09730 [metN]/FAZ98_19715 [metN] + metI + FAZ98_01295 [metQ] group (FAZ98_01295 [metQ], FAZ98_09720 [metQ], FAZ98_19710 [metQ], FAZ98_24420 [metQ]) (relation type not given)
* Urea is linked to the complex of urtE/FAZ98_26255 [urtE] + urtD/FAZ98_26260 [urtD] + urtC/FAZ98_26265 [urtC] + urtB/FAZ98_26270 [urtB] + urtA/FAZ98_26275 [urtA] (relation type not given)
* Sucrose/Maltose/alpha,alpha-Trehalose is linked to the complex of FAZ98_14605 [aglE] + ugpC/FAZ98_06760 [msmX] + FAZ98_14615 [aglG] (relation type not given)
* Oligopeptide is linked to the complex of FAZ98_29450 [oppF] + FAZ98_29455 [oppD] + FAZ98_29460 [oppC] + FAZ98_29465 [oppB] + FAZ98_29470 [oppA] (relation type not given)
* Dipeptide/Heme/5-Aminolevulinate is linked to the complex of FAZ98_13340 [dppF] + FAZ98_13345 [dppD] + FAZ98_13350 [dppC] + FAZ98_13355 [dppB] + FAZ98_00905 [dppA]/FAZ98_13360 [dppA] (relation type not given)
* alpha,alpha-Trehalose/Maltose is linked to ugpC (relation type not given)
* Cellobiose is linked to ugpC/FAZ98_06760 [msmX] (relation type not given)
* alpha-1,5-L-Arabinobiose/alpha-1,5-L-Arabinotriose/alpha-1,5-L-Arabinotetraose is linked to ugpC/FAZ98_06760 [msmX] (relation type not given)
* Chitobiose is linked to ugpC/FAZ98_06760 [msmX] (relation type not given)
* Phospholipid is linked to the complex of FAZ98_01030 [mlaF]/FAZ98_12625 [mlaF] + mlaE/FAZ98_01025 [mlaE] + FAZ98_12605 [mlaC]/FAZ98_19015 [mlaC]/FAZ98_28870 [mlaC] + mlaD/FAZ98_01035 [mlaD] + FAZ98_12600 [mlaB] (relation type not given)
* Fe(III)hydroxamate is linked to the complex of FAZ98_21535 [fhuD] group (FAZ98_21535 [fhuD], FAZ98_22840 [fhuD], FAZ98_23620 [fhuD], FAZ98_24655 [fhuD]) + fhuB + FAZ98_26685 [fhuC] (relation type not given)
* D-Glucose/D-Mannose is linked to the complex of ugpC/FAZ98_06760 [msmX] + FAZ98_06755 [gtsC]/FAZ98_10230 [gtsC] + FAZ98_06750 [gtsB]/FAZ98_10235 [gtsB] + FAZ98_06745 [gtsA]/FAZ98_10240 [gtsA] (relation type not given)
* Adenosine/Inosine/Uridine is linked to the complex of FAZ98_06460 [bmpA]/FAZ98_15960 [bmpA]/FAZ98_16935 [bmpA] + FAZ98_06455 [nupC]/FAZ98_15950 [nupC] + FAZ98_06445 [nupA]/FAZ98_15940 [nupA] + FAZ98_06450 [nupB]/FAZ98_15955 [nupB] (relation type not given)
* L-Arabinose is linked to the complex of FAZ98_01715 [araG]/FAZ98_28800 [araG] + araH + FAZ98_01710 [araF]/FAZ98_28805 [araF] (relation type not given)
* D-Xylose is linked to the complex of FAZ98_32855 [xylG] + FAZ98_32850 [xylH] + FAZ98_32860 [xylF] (relation type not given)
* AI-2/D-Ribose/D-Xylose is linked to the complex of FAZ98_03305 [rbsA] group (FAZ98_03305 [rbsA], FAZ98_06690 [rbsA], FAZ98_15280 [rbsA], FAZ98_15985 [rbsA], FAZ98_21350 [rbsA], FAZ98_21410 [rbsA], FAZ98_22900 [rbsA], FAZ98_28050 [rbsA], FAZ98_29150 [rbsA], FAZ98_30770 [rbsA], FAZ98_32500 [rbsA]) + rbsC group (rbsC, FAZ98_03310 [rbsC], FAZ98_06320 [rbsC], FAZ98_06695 [rbsC], FAZ98_15980 [rbsC], FAZ98_21355 [rbsC], FAZ98_21360 [rbsC], FAZ98_22890 [rbsC], FAZ98_22895 [rbsC], FAZ98_28000 [rbsC], FAZ98_28060 [rbsC], FAZ98_29155 [rbsC], FAZ98_30760 [rbsC], FAZ98_30765 [rbsC], FAZ98_32495 [rbsC]) + rbsB group (rbsB, FAZ98_03315 [rbsB], FAZ98_06315 [rbsB], FAZ98_06685 [rbsB], FAZ98_15990 [rbsB], FAZ98_18350 [rbsB], FAZ98_21405 [rbsB], FAZ98_22905 [rbsB], FAZ98_27995 [rbsB], FAZ98_28055 [rbsB], FAZ98_29160 [rbsB], FAZ98_30775 [rbsB], FAZ98_32490 [rbsB]) (relation type not given)
* D-Galactofuranose is linked to the complex of FAZ98_28750 [ytfQ]/FAZ98_29115 [ytfQ] + FAZ98_28755 [ytfR]/FAZ98_29110 [ytfR] + yjfF group (yjfF, FAZ98_28760 [ytfT], FAZ98_29100 [ytfT], FAZ98_29105 [ytfT]) (relation type not given)
* D-Rhamnose is linked to the complex of FAZ98_17325 [rhaT] + FAZ98_17315 [rhaQ] + FAZ98_17320 [rhaP] + rhaS (relation type not given)
* sn-Glycerol 3-phosphate is linked to the complex of ugpC + ugpE + ugpA + ugpB (relation type not given)

Genes
* FAZ98_00895: sulfate ABC transporter substrate-binding protein [K02048]
* FAZ98_07700: sulfate ABC transporter substrate-binding protein [K23163]
* cysT (FAZ98_07695): sulfate ABC transporter permease subunit CysT [K02046]
* cysW (FAZ98_07690): sulfate ABC transporter permease subunit CysW [K02047]
* cysA (FAZ98_07685): sulfate ABC transporter ATP-binding protein [K02045; EC 7.3.2.3]
* FAZ98_07375: PhnD/SsuA/transferrin family substrate-binding protein [K15553]
* FAZ98_22130: PhnD/SsuA/transferrin family substrate-binding protein [K15553]
* FAZ98_24260: aliphatic sulfonate ABC transporter substrate-binding protein [K15553]
* FAZ98_28345: transporter substrate-binding domain-containing protein [K15553]
* FAZ98_32485: aliphatic sulfonate ABC transporter substrate-binding protein [K15553]
* FAZ98_33070: ABC transporter substrate-binding protein [K15553]
* FAZ98_07365: ABC transporter permease subunit [K15554]
* ssuC (FAZ98_07815): aliphatic sulfonate ABC transporter permease SsuC [K15554]
* FAZ98_22120: ABC transporter permease subunit [K15554]
* FAZ98_22125: ABC transporter permease subunit [K15554]
* FAZ98_28335: ABC transporter permease subunit [K15554]
* FAZ98_33060: ABC transporter permease subunit [K15554]
* FAZ98_07370: ATP-binding cassette domain-containing protein [K15555; EC 7.6.2.14]
* FAZ98_07810: ATP-binding cassette domain-containing protein [K15555; EC 7.6.2.14]
* FAZ98_22115: ATP-binding cassette domain-containing protein [K15555; EC 7.6.2.14]
* FAZ98_28340: ATP-binding cassette domain-containing protein [K15555; EC 7.6.2.14]
* FAZ98_33065: ATP-binding cassette domain-containing protein [K15555; EC 7.6.2.14]
* FAZ98_16065: solute-binding protein [K02020]
* FAZ98_18785: extracellular solute-binding protein [K02020]
* FAZ98_21550: extracellular solute-binding protein [K02020]
* FAZ98_26470: solute-binding protein [K02020]
* FAZ98_18790: ATP-binding cassette domain-containing protein [K02017; EC 7.3.2.5]
* FAZ98_27200: extracellular solute-binding protein [K02012]
* FAZ98_33175: extracellular solute-binding protein [K02012]
* FAZ98_27205: ABC transporter permease subunit [K02011]
* FAZ98_33170: ABC transporter permease subunit [K02011]
* FAZ98_27195: ATP-binding cassette domain-containing protein [K02010; EC 7.2.2.7]
* FAZ98_33165: ATP-binding cassette domain-containing protein [K02010; EC 7.2.2.7]
* FAZ98_06500: extracellular solute-binding protein [K11073]
* FAZ98_19170: extracellular solute-binding protein [K11073]
* FAZ98_06515: ABC transporter permease subunit [K11074]
* FAZ98_19155: ABC transporter permease subunit [K11074]
* FAZ98_06510: ABC transporter permease subunit [K11075]
* FAZ98_19160: ABC transporter permease subunit [K11075]
* potA (FAZ98_06505): polyamine ABC transporter ATP-binding protein [K11076; EC 7.6.2.16]
* potA (FAZ98_19165): polyamine ABC transporter ATP-binding protein [K11076; EC 7.6.2.16]
* phnS (FAZ98_20445): 2-aminoethylphosphonate ABC transporter substrate-binding protein [K11081]
* phnV (FAZ98_20460): 2-aminoethylphosphonate ABC transport system, membrane component PhnV [K11082]
* FAZ98_20455: 2-aminoethylphosphonate ABC transporter permease subunit [K11083]
* phnT (FAZ98_20450): 2-aminoethylphosphonate ABC transport system ATP-binding subunit PhnT [K11084]
* FAZ98_21615: histidine ABC transporter substrate-binding protein [K02002]
* FAZ98_21605: ABC transporter permease subunit [K02001]
* FAZ98_21600: betaine/proline/choline family ABC transporter ATP-binding protein [K02000; EC 7.6.2.9]
* FAZ98_34125: glycine/betaine ABC transporter substrate-binding protein [K05845]
* FAZ98_34120: ABC transporter permease subunit [K05846]
* FAZ98_34130: ABC transporter permease subunit [K05846]
* FAZ98_34135: betaine/proline/choline family ABC transporter ATP-binding protein [K05847; EC 7.6.2.9]
* ugpC (FAZ98_11090): sn-glycerol-3-phosphate ABC transporter ATP-binding protein UgpC [K10111; EC 7.5.2.-]
* ugpC (FAZ98_34340): sn-glycerol-3-phosphate ABC transporter ATP-binding protein UgpC [K10111; EC 7.5.2.-]
* FAZ98_06760: ATP-binding cassette domain-containing protein [K10112; EC 7.5.2.-]
* ugpC (FAZ98_10225): sn-glycerol-3-phosphate ABC transporter ATP-binding protein UgpC [K10112; EC 7.5.2.-]
* ugpC (FAZ98_19235): sn-glycerol-3-phosphate ABC transporter ATP-binding protein UgpC [K10112; EC 7.5.2.-]
* FAZ98_14610: ABC transporter permease subunit [K10118]
* FAZ98_11110: extracellular solute-binding protein [K10227]
* FAZ98_11105: ABC transporter permease subunit [K10228]
* FAZ98_11100: ABC transporter permease subunit [K10229]
* FAZ98_14605: extracellular solute-binding protein [K10232]
* FAZ98_14615: ABC transporter permease subunit [K10234]
* FAZ98_30835: substrate-binding domain-containing protein [K23545]
* FAZ98_30825: ABC transporter permease [K23546]
* FAZ98_30830: ATP-binding cassette domain-containing protein [K23547]
* FAZ98_12605: hypothetical protein [K07323]
* FAZ98_19015: ABC transporter substrate-binding protein [K07323]
* FAZ98_28870: ABC transporter substrate-binding protein [K07323]
* FAZ98_01035: MCE family protein [K02067]
* mlaD (FAZ98_12615): outer membrane lipid asymmetry maintenance protein MlaD [K02067]
* FAZ98_01025: MlaE family lipid ABC transporter permease subunit [K02066]
* mlaE (FAZ98_12620): lipid asymmetry maintenance ABC transporter permease subunit MlaE [K02066]
* FAZ98_12600: STAS domain-containing protein [K07122]
* FAZ98_01030: ATP-binding cassette domain-containing protein [K02065]
* FAZ98_12625: ATP-binding cassette domain-containing protein [K02065]
* FAZ98_06460: BMP family ABC transporter substrate-binding protein [K07335]
* FAZ98_15960: BMP family ABC transporter substrate-binding protein [K07335]
* FAZ98_16935: BMP family ABC transporter substrate-binding protein [K07335]
* FAZ98_06450: ABC transporter permease [K23535]
* FAZ98_15955: ABC transporter permease [K23535]
* FAZ98_06455: ABC transporter permease [K23536]
* FAZ98_15950: ABC transporter permease [K23536]
* FAZ98_06445: ATP-binding cassette domain-containing protein [K23537]
* FAZ98_15940: ATP-binding cassette domain-containing protein [K23537]
* FAZ98_06745: extracellular solute-binding protein [K17315]
* FAZ98_10240: extracellular solute-binding protein [K17315]
* FAZ98_06750: ABC transporter permease subunit [K17316]
* FAZ98_10235: ABC transporter permease subunit [K17316]
* FAZ98_06755: ABC transporter permease subunit [K17317]
* FAZ98_10230: ABC transporter permease subunit [K17317]
* FAZ98_03315: substrate-binding domain-containing protein [K10439]
* FAZ98_06315: substrate-binding domain-containing protein [K10439]
* FAZ98_06685: substrate-binding domain-containing protein [K10439]
* rbsB (FAZ98_15290): ribose ABC transporter substrate-binding protein RbsB [K10439]
* FAZ98_15990: substrate-binding domain-containing protein [K10439]
* FAZ98_18350: substrate-binding domain-containing protein [K10439]
* FAZ98_21405: substrate-binding domain-containing protein [K10439]
* FAZ98_22905: substrate-binding domain-containing protein [K10439]
* FAZ98_27995: substrate-binding domain-containing protein [K10439]
* FAZ98_28055: substrate-binding domain-containing protein [K10439]
* FAZ98_29160: substrate-binding domain-containing protein [K10439]
* FAZ98_30775: substrate-binding domain-containing protein [K10439]
* FAZ98_32490: substrate-binding domain-containing protein [K10439]
* FAZ98_03310: ABC transporter permease [K10440]
* FAZ98_06320: ABC transporter permease [K10440]
* FAZ98_06695: ABC transporter permease [K10440]
* rbsC (FAZ98_15285): ribose ABC transporter permease [K10440]
* FAZ98_15980: ABC transporter permease [K10440]
* FAZ98_21355: ABC transporter permease [K10440]
* FAZ98_21360: ABC transporter permease [K10440]
* rbsC (FAZ98_21415): ribose ABC transporter permease [K10440]
* FAZ98_22890: ABC transporter permease [K10440]
* FAZ98_22895: ABC transporter permease [K10440]
* FAZ98_28000: ABC transporter permease [K10440]
* FAZ98_28060: ABC transporter permease [K10440]
* FAZ98_29155: ribose ABC transporter [K10440]
* FAZ98_30760: ABC transporter permease [K10440]
* FAZ98_30765: ABC transporter permease [K10440]
* FAZ98_32495: ribose ABC transporter permease [K10440]
* FAZ98_03305: ATP-binding cassette domain-containing protein [K10441; EC 7.5.2.7]
* FAZ98_06690: ATP-binding cassette domain-containing protein [K10441; EC 7.5.2.7]
* FAZ98_15280: ATP-binding cassette domain-containing protein [K10441; EC 7.5.2.7]
* FAZ98_15985: ATP-binding cassette domain-containing protein [K10441; EC 7.5.2.7]
* FAZ98_21350: ATP-binding cassette domain-containing protein [K10441; EC 7.5.2.7]
* FAZ98_21410: ATP-binding cassette domain-containing protein [K10441; EC 7.5.2.7]
* FAZ98_22900: ATP-binding cassette domain-containing protein [K10441; EC 7.5.2.7]
* FAZ98_28050: ATP-binding cassette domain-containing protein [K10441; EC 7.5.2.7]
* FAZ98_29150: ATP-binding cassette domain-containing protein [K10441; EC 7.5.2.7]
* FAZ98_30770: ATP-binding cassette domain-containing protein [K10441; EC 7.5.2.7]
* FAZ98_32500: ATP-binding cassette domain-containing protein [K10441; EC 7.5.2.7]
* rbsD (FAZ98_15275): D-ribose pyranase [K06726; EC 5.4.99.62]
* rbsD (FAZ98_28045): D-ribose pyranase [K06726; EC 5.4.99.62]
* FAZ98_01710: substrate-binding domain-containing protein [K10537]
* FAZ98_28805: substrate-binding domain-containing protein [K10537]
* araH (FAZ98_01720): L-arabinose ABC transporter permease AraH [K10538]
* araH (FAZ98_28795): L-arabinose ABC transporter permease AraH [K10538]
* FAZ98_01715: L-arabinose ABC transporter ATP-binding protein AraG [K10539; EC 7.5.2.12]
* FAZ98_28800: L-arabinose ABC transporter ATP-binding protein AraG [K10539; EC 7.5.2.12]
* FAZ98_28750: substrate-binding domain-containing protein [K23508]
* FAZ98_29115: substrate-binding domain-containing protein [K23508]
* FAZ98_28760: ABC transporter permease [K23509]
* yjfF (FAZ98_28765): sugar ABC transporter permease YjfF [K23509]
* FAZ98_29100: ABC transporter permease [K23509]
* FAZ98_29105: ABC transporter permease [K23509]
* FAZ98_28755: ATP-binding cassette domain-containing protein [K10820; EC 7.5.2.9]
* FAZ98_29110: ATP-binding cassette domain-containing protein [K10820; EC 7.5.2.9]
* FAZ98_32860: substrate-binding domain-containing protein [K10543]
* FAZ98_32850: sugar ABC transporter permease [K10544]
* FAZ98_32855: ATP-binding cassette domain-containing protein [K10545; EC 7.5.2.10]
* rhaS (FAZ98_17310): rhamnose ABC transporter substrate-binding protein [K10559]
* FAZ98_17320: ABC transporter permease [K10560]
* FAZ98_17315: ABC transporter permease [K10561]
* FAZ98_17325: ATP-binding cassette domain-containing protein [K10562; EC 7.5.2.-]
* ugpB (FAZ98_29260): sn-glycerol-3-phosphate ABC transporter substrate-binding protein UgpB [K05813]
* ugpA (FAZ98_16905): sn-glycerol-3-phosphate ABC transporter permease UgpA [K05814]
* ugpE (FAZ98_16900): sn-glycerol-3-phosphate ABC transporter permease UgpE [K05815]
* ugpC (FAZ98_16895): sn-glycerol-3-phosphate ABC transporter ATP-binding protein UgpC [K05816; EC 7.6.2.10]
* pstS (FAZ98_09020): phosphate ABC transporter substrate-binding protein PstS [K02040]
* pstS (FAZ98_26050): phosphate ABC transporter substrate-binding protein PstS [K02040]
* pstS (FAZ98_34005): phosphate ABC transporter substrate-binding protein PstS [K02040]
* pstC (FAZ98_09015): phosphate ABC transporter permease PstC [K02037]
* pstA (FAZ98_09010): phosphate ABC transporter permease PstA [K02038]
* pstB (FAZ98_09005): phosphate ABC transporter ATP-binding protein PstB [K02036; EC 7.3.2.1]
* phnD (FAZ98_19650): phosphonate ABC transporter substrate-binding protein [K02044]
* phnE (FAZ98_19645): phosphonate ABC transporter, permease protein PhnE [K02042]
* phnC (FAZ98_19655): phosphonate ABC transporter ATP-binding protein [K02041; EC 7.3.2.2]
* FAZ98_08420: transporter substrate-binding domain-containing protein [K10013]
* FAZ98_19530: transporter substrate-binding domain-containing protein [K10013]
* FAZ98_03700: ABC transporter permease subunit [K10015]
* FAZ98_03705: ABC transporter permease subunit [K10016]
* FAZ98_03695: ATP-binding cassette domain-containing protein [K10017; EC 7.4.2.1]
* FAZ98_08460: ATP-binding cassette domain-containing protein [K10017; EC 7.4.2.1]
* FAZ98_03710: transporter substrate-binding domain-containing protein [K10014]
* FAZ98_01925: glutamate/aspartate ABC transporter substrate-binding protein [K10001]
* gltK (FAZ98_01935): glutamate/aspartate ABC transporter permease GltK [K10002]
* FAZ98_01930: ABC transporter permease subunit [K10003]
* FAZ98_01940: ATP-binding cassette domain-containing protein [K10004; EC 7.4.2.1]
* FAZ98_16695: transporter substrate-binding domain-containing protein [K10018]
* FAZ98_23490: transporter substrate-binding domain-containing protein [K10018]
* FAZ98_23500: ABC transporter permease subunit [K10019]
* FAZ98_23495: ABC transporter permease subunit [K10020]
* FAZ98_23505: ATP-binding cassette domain-containing protein [K10021; EC 7.4.2.1]
* FAZ98_07905: transporter substrate-binding domain-containing protein [K02424]
* FAZ98_26020: transporter substrate-binding domain-containing protein [K02424]
* FAZ98_07910: ABC transporter permease subunit [K10009]
* FAZ98_00510: ABC transporter substrate-binding protein [K01999]
* FAZ98_00980: ABC transporter substrate-binding protein [K01999]
* FAZ98_03335: ABC transporter substrate-binding protein [K01999]
* FAZ98_04375: ABC transporter substrate-binding protein [K01999]
* FAZ98_08550: ABC transporter substrate-binding protein [K01999]
* FAZ98_13895: ABC transporter substrate-binding protein [K01999]
* FAZ98_14010: ABC transporter substrate-binding protein [K01999]
* FAZ98_14015: ABC transporter substrate-binding protein [K01999]
* FAZ98_14030: ABC transporter substrate-binding protein [K01999]
* FAZ98_14445: ABC transporter substrate-binding protein [K01999]
* FAZ98_14455: ABC transporter substrate-binding protein [K01999]
* FAZ98_14525: ABC transporter substrate-binding protein [K01999]
* FAZ98_16220: ABC transporter substrate-binding protein [K01999]
* FAZ98_17090: high-affinity branched-chain amino acid ABC transporter substrate-binding protein [K01999]
* FAZ98_17700: ABC transporter substrate-binding protein [K01999]
* FAZ98_23410: ABC transporter substrate-binding protein [K01999]
* FAZ98_26165: ABC transporter substrate-binding protein [K01999]
* FAZ98_26245: transporter substrate-binding protein [K01999]
* FAZ98_04800: branched-chain amino acid ABC transporter permease [K01997]
* FAZ98_10575: branched-chain amino acid ABC transporter permease [K01997]
* FAZ98_14005: branched-chain amino acid ABC transporter permease [K01997]
* FAZ98_14025: branched-chain amino acid ABC transporter permease [K01997]
* FAZ98_14460: branched-chain amino acid ABC transporter permease [K01997]
* FAZ98_14530: branched-chain amino acid ABC transporter permease [K01997]
* livH (FAZ98_17085): high-affinity branched-chain amino acid ABC transporter permease LivH [K01997]
* FAZ98_04805: branched-chain amino acid ABC transporter permease [K01998]
* FAZ98_10570: ABC transporter ATP-binding protein [K01998]
* FAZ98_14000: ATP-binding cassette domain-containing protein [K01995]
* FAZ98_14020: branched-chain amino acid ABC transporter permease [K01998]
* FAZ98_14465: branched-chain amino acid ABC transporter permease [K01998]
* FAZ98_14535: branched-chain amino acid ABC transporter permease [K01998]
* livM (FAZ98_17080): high-affinity branched-chain amino acid ABC transporter permease LivM [K01998]
* FAZ98_04810: ATP-binding cassette domain-containing protein [K01995]
* FAZ98_10565: ATP-binding cassette domain-containing protein [K01995]
* FAZ98_14040: ATP-binding cassette domain-containing protein [K01995]
* FAZ98_14470: ATP-binding cassette domain-containing protein [K01995]
* FAZ98_14540: ATP-binding cassette domain-containing protein [K01995]
* livG (FAZ98_17075): high-affinity branched-chain amino acid ABC transporter ATP-binding protein LivG [K01995]
* FAZ98_04815: ATP-binding cassette domain-containing protein [K01996]
* FAZ98_10560: ATP-binding cassette domain-containing protein [K01996]
* FAZ98_13995: ATP-binding cassette domain-containing protein [K01996]
* FAZ98_14035: ATP-binding cassette domain-containing protein [K01996]
* FAZ98_14475: ATP-binding cassette domain-containing protein [K01996]
* FAZ98_14545: ATP-binding cassette domain-containing protein [K01996]
* FAZ98_17070: ATP-binding cassette domain-containing protein [K01996]
* FAZ98_26670: ATP-binding cassette domain-containing protein [K01996]
* FAZ98_01295: MetQ/NlpA family lipoprotein [K02073]
* FAZ98_09720: MetQ/NlpA family lipoprotein [K02073]
* FAZ98_19710: MetQ/NlpA family ABC transporter substrate-binding protein [K02073]
* FAZ98_24420: MetQ/NlpA family lipoprotein [K02073]
* metI (FAZ98_09725): methionine ABC transporter permease MetI [K02072]
* metI (FAZ98_19720): methionine ABC transporter permease MetI [K02072]
* FAZ98_09730: ATP-binding cassette domain-containing protein [K02071]
* FAZ98_19715: ATP-binding cassette domain-containing protein [K02071]
* urtA (FAZ98_03285): urea ABC transporter substrate-binding protein [K11959]
* FAZ98_26275: transporter substrate-binding protein [K11959]
* urtB (FAZ98_03280): urea ABC transporter permease subunit UrtB [K11960]
* FAZ98_26270: branched-chain amino acid ABC transporter permease [K11960]
* urtC (FAZ98_03275): urea ABC transporter permease subunit UrtC [K11961]
* FAZ98_26265: branched-chain amino acid ABC transporter permease [K11961]
* urtD (FAZ98_03270): urea ABC transporter ATP-binding protein UrtD [K11962]
* FAZ98_26260: ATP-binding cassette domain-containing protein [K11962]
* urtE (FAZ98_03265): urea ABC transporter ATP-binding subunit UrtE [K11963]
* FAZ98_26255: ATP-binding cassette domain-containing protein [K11963]
* FAZ98_29470: peptide ABC transporter substrate-binding protein [K15580]
* FAZ98_29465: ABC transporter permease subunit [K15581]
* FAZ98_29460: ABC transporter permease subunit [K15582]
* FAZ98_29455: ATP-binding cassette domain-containing protein [K15583]
* FAZ98_29450: ATP-binding cassette domain-containing protein [K10823]
* FAZ98_00905: ABC transporter substrate-binding protein [K12368]
* FAZ98_13360: ABC transporter substrate-binding protein [K12368]
* FAZ98_13355: ABC transporter permease subunit [K12369]
* FAZ98_13350: ABC transporter permease subunit [K12370]
* FAZ98_13345: ATP-binding cassette domain-containing protein [K12371]
* FAZ98_13340: dipeptide ABC transporter ATP-binding protein [K12372]
* FAZ98_05925: ABC transporter substrate-binding protein [K13893]
* FAZ98_05930: ABC transporter permease subunit [K13894]
* FAZ98_05940: dipeptide ABC transporter ATP-binding protein [K13896]
* FAZ98_21535: ABC transporter substrate-binding protein [K23227]
* FAZ98_22840: ABC transporter substrate-binding protein [K23227]
* FAZ98_23620: ABC transporter substrate-binding protein [K23227]
* FAZ98_24655: ABC transporter substrate-binding protein [K23227]
* fhuB (FAZ98_21540): Fe(3+)-hydroxamate ABC transporter permease FhuB [K23228]
* fhuB (FAZ98_22835): Fe(3+)-hydroxamate ABC transporter permease FhuB [K23228]
* fhuB (FAZ98_23625): Fe(3+)-hydroxamate ABC transporter permease FhuB [K23228]
* fhuB (FAZ98_24650): Fe(3+)-hydroxamate ABC transporter permease FhuB [K23228]
* FAZ98_26685: ATP-binding cassette domain-containing protein [K10829; EC 7.2.2.16]
* FAZ98_03050: ABC transporter permease [K09690]
* FAZ98_03055: ATP-binding cassette domain-containing protein [K09691; EC 7.5.2.14]
* FAZ98_07730: ABC transporter permease [K09694]
* nodI (FAZ98_07725): nodulation factor ABC transporter ATP-binding protein NodI [K09695]
* FAZ98_05600: lipoprotein-releasing ABC transporter permease subunit [K09808]
* lolD (FAZ98_05605): lipoprotein-releasing ABC transporter ATP-binding protein LolD [K09810; EC 7.6.2.-]
* lptF (FAZ98_03385): LPS export ABC transporter permease LptF [K07091]
* lptG (FAZ98_03380): LPS export ABC transporter permease LptG [K11720]
* lptB (FAZ98_01475): LPS export ABC transporter ATP-binding protein [K06861; EC 7.5.2.5]
* msbA (FAZ98_04090): lipid A export permease/ATP-binding protein MsbA [K11085; EC 7.5.2.6]
* FAZ98_23050: cyclic nucleotide-binding domain-containing protein [K11004]
* FAZ98_06415: ATP-binding cassette domain-containing protein [K13409]
* FAZ98_11625: ATP-binding cassette domain-containing protein [K24821]
* macB (FAZ98_26565): MacB family efflux pump subunit [K05685; EC 7.6.2.-]
* macB (FAZ98_33930): MacB family efflux pump subunit [K05685; EC 7.6.2.-]
* FAZ98_21530: cyclic peptide export ABC transporter [K06160]
* FAZ98_22830: cyclic peptide export ABC transporter [K06160]
* FAZ98_24645: cyclic peptide export ABC transporter [K06160]
* FAZ98_12650: ATP-binding cassette domain-containing protein [K02471]
